EMBL GEMs Rathayibacter tritici NCPPB 1953: Methylglyoxal Metabolism
Organism: Rathayibacter tritici NCPPB 1953
4 reactions and 5 genes.
The model file names no subsystems; reactions are grouped by the subsystem or pathway that their identifiers have in BiGG, VMH, KEGG or MetaCyc, so a group may be only a fragment of its pathway.

1. Methylglyoxal synthase (MGSA), EC 4.2.3.3
   Dihydroxyacetone phosphate → Methylglyoxal + Phosphate  (cytosol)
   Genes: WP_084416059.1 (can also be spontaneous)

2. Aldose reductase (methylglyoxal) (ALR2), EC 1.1.1.-
   H+ + Methylglyoxal + Nicotinamide adenine dinucleotide phosphate - reduced → Acetol + Nicotinamide adenine dinucleotide phosphate  (cytosol)
   Genes: WP_068253338.1 or WP_068254812.1

3. Lactoylglutathione lyase (LGTHL), EC 4.4.1.5
   Reduced glutathione + Methylglyoxal → (R)-S-Lactoylglutathione  (cytosol)
   Genes: WP_068256228.1

4. Hydroxyacylglutathione hydrolase (GLYOX), EC 3.1.2.6
   H2O + (R)-S-Lactoylglutathione → Reduced glutathione + H+ + D-Lactate  (cytosol)
   Genes: WP_068255701.1

Genes: WP_068253338.1, WP_068254812.1, WP_068255701.1, WP_068256228.1, WP_084416059.1